Ligand: FGF4
Organism: Equus caballus

Receptors in cell-cell communication lists:
FGFR1: listed by ConnectomeDB2025; inferred from the human pair; PMID 11486033
FGFR2: listed by ConnectomeDB2025; inferred from the human pair; PMID 11486033
FGFR3: listed by ConnectomeDB2025; inferred from the human pair; PMID 11486033
FGFR4: listed by ConnectomeDB2025; inferred from the human pair; PMID 8663044
FGFRL1: listed by ConnectomeDB2025; inferred from the human pair; PMID 19920134
NRP1: listed by ConnectomeDB2025; inferred from the human pair; PMID 15695515